# Brast02G291200 targets (part 1 of 3)

Organism: Brachypodium stacei
Source: PlantRegMap
Method: promoter scan with the factor's binding motif, no further support

Genes with the motif in their promoter (5258):
Brast04G019900, Brast09G162600, Brast02G305000, Brast03G196500, Brast04G229700, Brast08G164200, Brast03G060200, Brast09G264700, Brast10G118800, Brast08G184500, Brast01G136100, Brast04G072400, Brast10G102800, Brast10G049900, Brast03G166700, Brast04G143700, Brast08G025800, Brast09G021500, Brast03G031900, Brast02G269600, Brast08G021300, Brast07G048000, Brast10G021000, Brast04G250700, Brast07G196600,
Brast09G242700, Brast08G068900, Brast01G151900, Brast09G142900, Brast05G102000, Brast10G145700, Brast08G173200, Brast06G065400, Brast09G104000, Brast08G037000, Brast07G232400, Brast07G103600, Brast10G034200, Brast08G082400, Brast06G230000, Brast06G201600, Brast02G130400, Brast04G077800, Brast06G061900, Brast04G219400, Brast06G093500, Brast06G148600, Brast06G198100, Brast03G282200, Brast03G181800,
Brast10G051600, Brast06G042800, Brast10G131000, Brast06G082000, Brast10G019900, Brast08G047500, Brast07G187100, Brast05G062700, Brast02G112600, Brast01G344900, Brast08G003200, Brast05G143800, Brast02G136400, Brast03G290400, Brast08G014900, Brast05G050600, Brast01G274900, Brast08G228100, Brast06G162600, Brast06G104900, Brast06G227800, Brast06G187900, Brast01G207400, Brast03G281300, Brast03G209100,
Brast03G182400, Brast03G120300, Brast01G406400, Brast04G210900, Brast01G394100, Brast06G246700, Brast03G077500, Brast07G107500, Brast04G078200, Brast03G064400, Brast04G147700, Brast04G195300, Brast01G196600, Brast10G035400, Brast10G023900, Brast05G217700, Brast05G009500, Brast05G298800, Brast09G184200, Brast06G129500, Brast02G038800, Brast04G219200, Brast01G085200, Brast01G227900, Brast06G042600,
Brast09G205900, Brast02G365900, Brast01G276200, Brast02G282700, Brast09G189700, Brast02G092800, Brast05G238000, Brast08G186300, Brast05G294500, Brast10G013200, Brast09G252300, Brast03G285000, Brast01G338100, Brast07G187800, Brast01G340600, Brast08G150700, Brast02G201400, Brast03G001900, Brast10G161200, Brast05G125300, Brast02G384100, Brast05G085900, Brast04G182300, Brast04G199100, Brast02G009400,
Brast06G077900, Brast07G000900, Brast08G026300, Brast04G066400, Brast06G119500, Brast06G015500, Brast02G151300, Brast08G114500, Brast03G014400, Brast01G136700, Brast02G003500, Brast02G162000, Brast09G000600, Brast04G089600, Brast04G276100, Brast01G036900, Brast09G146100, Brast07G021300, Brast03G284200, Brast01G206400, Brast06G002100, Brast05G173700, Brast06G154300, Brast01G059500, Brast06G180700,
Brast02G072500, Brast01G089300, Brast06G046900, Brast02G255700, Brast08G190200, Brast02G282000, Brast01G145600, Brast06G092900, Brast02G147600, Brast06G198700, Brast07G192300, Brast03G258200, Brast03G047000, Brast10G104500, Brast07G116500, Brast06G036400, Brast10G140000, Brast02G200200, Brast06G018400, Brast03G274800, Brast01G015500, Brast07G049000, Brast05G222100, Brast07G102500, Brast10G185400,
Brast09G041900, Brast02G046800, Brast03G054900, Brast07G136800, Brast04G269600, Brast01G108900, Brast05G135200, Brast01G103100, Brast03G195900, Brast07G221600, Brast01G028200, Brast03G159200, Brast08G211600, Brast06G199000, Brast08G090000, Brast10G055800, Brast01G362200, Brast07G179700, Brast02G358900, Brast06G106000, Brast04G008200, Brast05G281900, Brast08G058800, Brast01G094900, Brast09G243100,
Brast08G081500, Brast01G021600, Brast02G047400, Brast01G077600, Brast04G194100, Brast09G007700, Brast04G329600, Brast08G128900, Brast10G194900, Brast04G288600, Brast08G049200, Brast03G116400, Brast01G253800, Brast04G173800, Brast04G066900, Brast05G264000, Brast09G091800, Brast05G248900, Brast07G173400, Brast05G008500, Brast06G034000, Brast01G358300, Brast06G064300, Brast05G138200, Brast09G265400,
Brast04G120500, Brast08G136100, Brast07G150300, Brast01G396600, Brast04G075800, Brast04G014200, Brast08G004700, Brast06G137000, Brast03G014800, Brast05G021500, Brast01G226600, Brast02G110900, Brast03G249100, Brast01G000500, Brast01G037700, Brast02G167700, Brast06G136300, Brast09G245900, Brast07G144400, Brast02G380800, Brast03G195400, Brast05G259900, Brast06G206100, Brast02G270500, Brast10G097900,
Brast02G231200, Brast03G031800, Brast08G127700, Brast01G010700, Brast09G234500, Brast04G218100, Brast08G247100, Brast03G282600, Brast04G209500, Brast06G158500, Brast08G123100, Brast01G364500, Brast02G386400, Brast03G253000, Brast02G247800, Brast01G336100, Brast09G062700, Brast06G156400, Brast09G053000, Brast08G042000, Brast09G098000, Brast01G151700, Brast05G105700, Brast04G241300, Brast07G051000,
Brast07G189400, Brast08G186200, Brast01G247700, Brast02G196600, Brast10G153600, Brast10G066700, Brast08G082600, Brast03G257900, Brast08G053200, Brast05G212400, Brast07G124900, Brast03G163300, Brast08G007800, Brast07G106300, Brast01G138200, Brast07G186300, Brast02G079200, Brast03G219500, Brast05G198200, Brast03G170400, Brast04G305100, Brast06G165700, Brast04G230800, Brast02G195000, Brast02G028200,
Brast08G086700, Brast04G120700, Brast09G033100, Brast06G006600, Brast03G130800, Brast02G074100, Brast04G317400, Brast02G202600, Brast06G196700, Brast07G174700, Brast10G047900, Brast06G217500, Brast05G182000, Brast05G007600, Brast02G248800, Brast01G034400, Brast01G296100, Brast04G247200, Brast01G033700, Brast03G004000, Brast10G151700, Brast07G196500, Brast10G066600, Brast04G126400, Brast07G207400,
Brast01G208500, Brast02G390900, Brast04G034500, Brast01G302200, Brast01G027400, Brast01G127600, Brast10G080500, Brast10G007100, Brast03G303800, Brast02G220800, Brast10G038100, Brast07G106100, Brast03G272500, Brast06G226800, Brast01G003700, Brast02G262200, Brast08G091300, Brast03G102700, Brast06G171300, Brast07G123100, Brast01G233700, Brast03G061000, Brast02G145000, Brast01G087900, Brast03G028300,
Brast09G087200, Brast03G189100, Brast08G019700, Brast06G032100, Brast07G179600, Brast06G090600, Brast10G034300, Brast01G269500, Brast06G065800, Brast06G180400, Brast08G017800, Brast10G083100, Brast09G130200, Brast01G238300, Brast08G183000, Brast02G375800, Brast08G099600, Brast07G123800, Brast04G005900, Brast01G139800, Brast09G114500, Brast05G205000, Brast03G126900, Brast10G139100, Brast10G026500,
Brast02G024200, Brast02G012600, Brast03G190800, Brast02G271400, Brast01G000400, Brast07G069300, Brast10G077000, Brast04G159300, Brast02G269100, Brast08G090100, Brast05G255000, Brast08G006100, Brast07G199900, Brast06G095300, Brast03G047900, Brast09G224100, Brast06G147000, Brast01G024900, Brast08G239300, Brast05G269600, Brast03G161700, Brast01G224000, Brast06G050000, Brast05G189300, Brast07G098600,
Brast01G178500, Brast01G297500, Brast02G345100, Brast03G182100, Brast09G261000, Brast02G110000, Brast02G349100, Brast08G162200, Brast07G125400, Brast03G068600, Brast08G246400, Brast01G260400, Brast02G171400, Brast10G090000, Brast03G042200, Brast02G334700, Brast06G016400, Brast04G325600, Brast01G063700, Brast03G028400, Brast10G105500, Brast02G226300, Brast10G195500, Brast07G010400, Brast03G184100,
Brast06G194500, Brast01G322800, Brast03G236800, Brast09G264500, Brast03G094400, Brast10G159100, Brast01G237500, Brast05G229000, Brast03G096100, Brast05G220500, Brast05G281800, Brast02G368800, Brast07G041100, Brast09G224400, Brast03G178800, Brast07G223500, Brast02G277600, Brast01G022900, Brast10G114000, Brast05G245200, Brast06G203500, Brast07G118800, Brast06G223200, Brast01G041500, Brast05G223800,
Brast08G171300, Brast02G154300, Brast02G300700, Brast10G088200, Brast10G113000, BrastK000300, Brast05G269900, Brast09G151100, Brast08G186000, Brast08G001000, Brast07G156300, Brast05G041700, Brast03G042700, Brast02G013600, Brast08G001100, Brast10G051000, Brast09G046800, Brast05G103900, Brast10G143400, Brast06G121600, Brast07G007700, Brast01G147600, Brast08G116700, Brast07G098200, Brast07G072500,
Brast03G311400, Brast07G043700, Brast02G034500, Brast03G175300, Brast03G161500, Brast06G012200, Brast05G216100, Brast01G361900, Brast09G181000, Brast05G084000, Brast09G228800, Brast01G058800, Brast07G101800, Brast09G074500, Brast07G179100, Brast07G011700, Brast06G068400, Brast08G155700, Brast06G083200, Brast02G182400, Brast03G094800, Brast01G050300, Brast10G185300, Brast03G187100, Brast03G028900,
Brast02G247700, Brast03G054000, Brast06G173900, Brast09G161900, Brast07G211300, Brast03G285400, Brast10G034400, Brast03G070400, Brast06G023100, Brast07G107200, Brast05G249600, Brast06G023800, Brast08G107200, Brast04G158600, Brast02G354000, Brast06G024300, Brast02G093800, Brast02G314100, Brast01G221700, Brast02G069900, Brast07G093000, Brast05G154800, Brast07G119100, Brast10G119200, Brast02G131800,
Brast09G064200, Brast02G314700, Brast06G125600, Brast08G222200, Brast04G178700, Brast09G225800, Brast05G021700, Brast05G231000, Brast01G039300, Brast02G112900, Brast02G074200, Brast06G140800, Brast01G116300, Brast03G309200, Brast07G107700, Brast08G129700, Brast02G283900, Brast03G020800, Brast04G322600, Brast09G009900, Brast04G268400, Brast09G057000, Brast10G016600, Brast04G249400, Brast04G044700,
Brast02G351700, Brast03G074500, Brast07G220200, Brast02G336300, Brast02G057700, Brast05G261300, Brast07G240600, Brast09G109300, Brast02G270900, Brast02G271300, Brast09G082500, Brast01G015600, Brast02G263100, Brast02G369500, Brast04G184100, Brast09G112400, Brast09G070400, Brast01G137500, Brast02G008600, Brast08G102600, Brast02G139500, Brast07G032300, Brast03G276900, Brast04G013100, Brast08G130600,
Brast02G104700, Brast02G165300, Brast07G074900, Brast02G265400, Brast04G177100, Brast08G244800, Brast06G096700, Brast09G075200, Brast02G017700, Brast05G123200, Brast04G040900, Brast08G115400, Brast07G031600, Brast01G182800, Brast04G340600, Brast02G274300, Brast08G007100, Brast05G148400, Brast06G124600, Brast08G134700, Brast07G088000, Brast03G204900, Brast03G058100, Brast08G231300, Brast04G233900,
Brast04G309100, Brast05G024000, Brast10G011900, Brast04G264300, Brast05G051800, Brast03G200000, Brast02G082000, Brast08G126700, Brast08G013000, Brast06G111300, Brast09G091900, Brast10G042600, Brast02G327000, Brast01G285700, Brast03G166400, Brast01G209400, Brast01G410700, Brast05G068700, Brast01G035300, Brast09G017400, Brast02G147500, Brast07G041200, Brast03G304900, Brast09G076400, Brast04G220400,
Brast10G000800, Brast06G239400, Brast06G112600, Brast05G034000, Brast03G263200, Brast09G211300, Brast01G325400, Brast03G119100, Brast02G188600, Brast10G159000, Brast02G362000, Brast02G392400, Brast02G371700, Brast06G060300, Brast01G407000, Brast01G223900, Brast01G291600, Brast01G409600, Brast07G239000, Brast04G090800, Brast01G349800, Brast03G206700, Brast04G266000, Brast05G012400, Brast01G256000,
Brast01G220100, Brast02G377900, Brast06G116400, Brast08G060800, Brast08G156200, Brast04G243200, Brast04G129800, Brast09G243900, Brast03G069300, Brast07G130100, Brast06G055200, Brast01G059900, Brast09G268000, Brast01G051900, Brast01G110000, Brast04G233700, Brast01G120100, Brast04G302300, Brast01G376500, Brast08G033700, Brast06G038000, Brast06G242400, Brast03G140700, Brast08G193300, Brast02G009300,
Brast02G112100, Brast05G029200, Brast01G021300, Brast04G265300, Brast08G138700, Brast07G230500, Brast02G007900, Brast09G237600, Brast03G021200, Brast08G165900, Brast08G222800, Brast09G248000, Brast03G301200, Brast03G057100, Brast03G020500, Brast04G334900, Brast07G014400, Brast09G011400, Brast05G065900, Brast06G007400, Brast02G391500, Brast07G066800, Brast06G008300, Brast02G289600, Brast06G230200,
Brast09G175900, Brast01G230800, Brast01G143200, Brast02G271100, Brast07G089200, Brast04G133400, Brast10G129400, Brast05G117700, Brast02G245300, Brast07G172000, Brast05G010100, Brast07G097300, Brast01G036800, Brast02G248300, Brast08G176700, Brast06G218200, Brast07G224700, Brast02G096500, Brast01G104800, Brast08G201600, Brast08G172900, Brast03G116300, Brast04G117100, Brast05G291000, Brast08G163200,
Brast01G165300, Brast02G339200, Brast03G160700, Brast04G153700, Brast07G221800, Brast07G093200, Brast09G007600, Brast06G138100, Brast05G012600, Brast07G231700, Brast07G212200, Brast06G011300, Brast04G305400, Brast10G147500, Brast01G145000, Brast03G062500, Brast02G117400, Brast03G256900, Brast07G245700, Brast01G011100, Brast07G111500, Brast05G248500, Brast05G239800, Brast04G053200, Brast02G385300,
Brast02G135200, Brast05G271300, Brast08G053100, Brast05G057500, Brast07G239400, Brast02G045000, Brast05G067800, Brast05G022000, Brast02G034300, Brast02G097600, Brast09G118200, Brast03G005000, Brast07G121100, Brast05G282200, Brast09G157600, Brast10G112400, Brast10G001200, Brast08G069700, Brast05G073400, Brast05G206600, Brast05G039300, Brast04G191700, Brast03G135400, Brast01G173800, Brast09G008600,
Brast06G054700, Brast04G099200, Brast02G317000, Brast10G093100, Brast01G146200, Brast05G089400, Brast10G116800, Brast09G109800, Brast05G180500, Brast01G208800, Brast08G207600, Brast03G298900, Brast07G031500, Brast02G132300, Brast03G006900, Brast03G103400, Brast03G217400, Brast03G198100, Brast01G368000, Brast07G194900, Brast04G135700, Brast03G156900, Brast01G027200, Brast02G340000, Brast05G069600,
Brast06G236100, Brast05G188400, Brast02G299300, Brast02G085300, Brast03G040600, Brast08G099500, Brast08G040800, Brast09G186400, Brast02G358300, Brast02G131200, Brast05G178700, Brast01G253100, Brast03G235900, Brast06G222600, Brast04G204600, Brast02G102400, Brast05G254400, Brast05G112900, Brast04G008500, Brast10G113100, Brast05G225600, Brast06G047200, Brast03G080600, Brast02G073000, Brast10G018300,
Brast04G280100, Brast10G078900, Brast05G246900, Brast10G028400, Brast01G317700, Brast07G074500, Brast03G253900, Brast07G015900, Brast08G068000, Brast02G387800, Brast07G114600, Brast05G133500, Brast02G140800, Brast03G014500, Brast01G332200, Brast01G299200, Brast03G239900, Brast04G185600, Brast07G033700, Brast05G284700, Brast07G165300, Brast10G078600, Brast05G050200, Brast03G154200, Brast02G249900,
Brast04G154400, Brast02G329100, Brast02G374800, Brast06G084500, Brast02G204900, Brast01G000300, Brast10G068400, Brast07G005900, Brast03G008600, Brast03G136800, Brast03G139400, Brast01G273100, Brast04G148700, Brast10G112100, Brast08G130400, Brast04G011200, Brast06G121800, Brast06G182300, Brast08G077400, Brast05G038800, Brast05G191000, Brast07G049200, Brast05G026900, Brast08G026400, Brast09G033200,
Brast01G150100, Brast04G029500, Brast04G224600, Brast04G299300, Brast09G068300, Brast05G105000, Brast03G153700, Brast02G366400, Brast01G059200, Brast05G250600, Brast01G327400, Brast05G185700, Brast02G280800, Brast02G345000, Brast05G211300, Brast03G083700, Brast10G031500, Brast07G095600, Brast03G162600, Brast05G124200, Brast05G207300, Brast05G276700, Brast03G304300, Brast09G140400, Brast02G117500,
Brast07G131000, Brast02G208900, Brast09G095800, Brast04G152800, Brast09G066000, Brast05G263600, Brast09G092000, Brast01G296500, Brast05G085800, Brast08G024700, Brast05G295300, Brast06G228600, Brast07G084800, Brast07G179200, Brast01G346200, Brast09G215600, Brast02G224100, Brast08G136900, Brast02G092100, Brast06G120400, Brast09G149000, Brast02G033700, Brast02G174400, Brast06G187100, Brast09G127100,
Brast02G308600, Brast01G010500, Brast01G297400, Brast08G064500, Brast05G211700, Brast01G066100, Brast03G278700, Brast04G136500, Brast03G021800, Brast02G342500, Brast07G011100, Brast10G046900, Brast03G208900, Brast04G294200, Brast02G105100, Brast09G100500, Brast02G159800, Brast07G094100, Brast02G246100, Brast08G190100, Brast03G044800, Brast01G318400, Brast07G001300, Brast08G153900, Brast09G254000,
Brast08G187200, Brast08G001600, Brast06G205300, Brast05G214800, Brast01G234400, Brast06G083100, Brast09G265800, Brast01G177600, Brast09G087100, Brast04G225800, Brast10G011100, Brast07G023600, Brast01G189500, Brast05G236300, Brast02G386700, Brast07G015500, Brast08G071500, Brast03G049000, Brast10G200400, Brast04G311800, Brast04G283800, Brast07G206000, Brast07G069700, Brast04G203200, Brast01G336000,
Brast01G368600, Brast02G092700, Brast01G383900, Brast01G321500, Brast05G242800, Brast01G287500, Brast05G065000, Brast03G270500, Brast02G362100, Brast04G257100, Brast02G333500, Brast09G153800, Brast01G128500, Brast09G197200, Brast01G070000, Brast07G076900, Brast02G061400, Brast03G061700, Brast08G063000, Brast01G155500, Brast02G005200, Brast05G096100, Brast06G162400, Brast05G255800, Brast07G041500,
Brast06G218700, Brast09G229100, Brast05G045500, Brast02G368600, Brast02G186000, Brast09G010400, Brast07G080400, Brast02G365200, Brast09G038900, Brast02G280900, Brast07G171300, Brast03G088800, Brast04G306700, Brast02G079900, Brast09G054100, Brast04G273300, Brast05G079700, Brast08G086300, Brast04G151200, Brast03G168000, Brast04G033500, Brast05G054900, Brast07G076700, Brast03G292400, Brast04G342700,
Brast04G122200, Brast10G173700, Brast04G326200, Brast02G027700, Brast08G119400, Brast10G153800, Brast03G295000, Brast02G263900, Brast01G271100, Brast05G052300, Brast03G159600, Brast05G017600, Brast07G052500, Brast05G181200, Brast03G162500, Brast09G021300, Brast08G084900, Brast06G235400, Brast07G067100, Brast02G380000, Brast02G118400, Brast09G146700, Brast06G201100, Brast10G126600, Brast09G046100,
Brast09G220200, Brast04G218500, Brast08G094500, Brast07G070800, Brast02G347900, Brast04G209800, Brast02G134800, Brast10G163900, Brast07G120400, Brast05G077200, Brast02G050400, Brast02G120700, Brast08G040100, Brast02G274100, Brast04G017200, Brast04G116700, Brast05G151400, Brast10G152600, Brast04G207500, Brast10G025300, Brast03G241300, Brast01G254700, Brast05G164200, Brast02G342000, Brast06G111200,
Brast01G345400, Brast04G147000, Brast02G389800, Brast02G271000, Brast03G171500, Brast03G067100, Brast08G151900, Brast01G249300, Brast09G057300, Brast03G050800, Brast08G080100, Brast05G232300, Brast07G008300, Brast09G202400, Brast03G208500, Brast03G187000, Brast10G137300, Brast03G041100, Brast04G284700, Brast07G206600, Brast09G179200, Brast01G012100, Brast02G278200, Brast07G185400, Brast02G329000,
Brast08G143900, Brast03G105100, Brast04G242800, Brast03G056600, Brast10G188500, Brast03G036400, Brast02G335500, Brast04G265400, Brast03G125800, Brast07G008200, Brast05G068500, Brast04G227300, Brast03G145100, Brast09G194000, Brast05G033200, Brast02G332500, Brast07G176400, Brast06G156700, Brast09G190400, Brast08G028100, Brast08G235300, Brast04G024600, Brast10G113600, Brast01G265800, Brast06G244600,
Brast01G251200, Brast10G111200, Brast04G281800, Brast04G274000, Brast09G175200, Brast03G243000, Brast04G088000, Brast05G116800, Brast05G134700, Brast04G053700, Brast04G138100, Brast02G214200, Brast09G189000, Brast10G055400, Brast08G002600, Brast07G180700, Brast01G287600, Brast07G200400, Brast09G121300, Brast09G185200, Brast04G253200, Brast10G087400, Brast05G120700, Brast09G048200, Brast01G098500,
Brast03G232300, Brast02G010300, Brast03G097600, Brast02G276300, Brast05G244500, Brast02G156500, Brast05G019300, Brast04G110700, Brast07G204700, Brast07G145900, Brast04G244500, Brast03G056300, Brast02G265500, Brast06G162000, Brast10G182900, Brast07G073200, Brast04G337300, Brast01G045600, Brast04G199000, Brast02G002200, Brast02G104800, Brast05G286500, Brast09G183200, Brast01G310900, Brast09G088600,
Brast04G186100, Brast08G095300, Brast01G106000, Brast08G066100, Brast08G083100, Brast07G176100, Brast06G044600, Brast04G068900, Brast01G051400, Brast08G001700, Brast01G256800, Brast07G124700, Brast02G216100, Brast01G006700, Brast01G258400, Brast03G095400, Brast03G293000, Brast02G034000, Brast09G266200, Brast04G139500, Brast01G234100, Brast04G343500, Brast02G321800, Brast01G042300, Brast08G233000,
Brast01G273700, Brast07G024900, Brast02G067300, Brast01G152800, Brast05G299600, Brast02G189000, Brast08G153800, Brast08G031400, Brast06G198900, Brast08G152400, Brast07G230600, Brast03G087600, Brast04G243000, Brast01G297100, Brast02G315900, Brast02G345200, Brast04G284400, Brast07G160300, Brast03G081400, Brast09G005300, Brast06G049700, Brast10G195000, Brast06G216100, Brast02G345700, Brast09G246800,
Brast06G071000, Brast02G128100, Brast04G170600, Brast01G000700, Brast08G062100, Brast07G135500, Brast05G034800, Brast05G084500, Brast04G322800, Brast03G121500, Brast03G117200, Brast08G099200, Brast09G243200, Brast01G214600, Brast05G246200, Brast08G077200, Brast07G245800, Brast02G078900, Brast02G260100, Brast02G032200, Brast04G194900, Brast08G111700, Brast09G026800, Brast10G066100, Brast06G171200,
Brast06G111800, Brast04G134800, Brast02G278800, Brast07G019900, Brast04G142400, Brast01G180900, Brast07G074800, Brast01G328300, Brast04G239000, Brast04G151700, Brast07G012500, Brast01G349600, Brast01G232200, Brast02G241200, Brast02G155700, Brast10G010000, Brast02G037200, Brast09G210700, Brast03G019300, Brast09G229000, Brast02G235400, Brast01G136300, Brast02G395800, Brast03G000800, Brast07G002400,
Brast06G206400, Brast01G017000, Brast04G014400, Brast09G265100, Brast06G089900, Brast01G394300, Brast08G067400, Brast08G073900, Brast05G002900, Brast09G016300, Brast09G265500, Brast01G397200, Brast03G247200, Brast02G389700, Brast10G052100, Brast05G183400, Brast03G057600, Brast04G197300, Brast03G259200, Brast07G161900, Brast10G117600, Brast02G064600, Brast04G146600, Brast10G076000, Brast07G172900,
Brast01G162000, Brast04G112700, Brast01G307400, Brast04G089300, Brast08G161400, Brast01G111800, Brast01G149700, Brast05G175200, Brast07G037100, Brast01G202400, Brast09G178500, Brast04G087700, Brast04G275600, Brast07G198500, Brast01G411400, Brast03G240200, Brast05G130500, Brast03G147700, Brast03G201300, Brast08G052600, Brast02G309800, Brast02G101300, Brast02G188100, Brast02G155100, Brast08G244300,
Brast07G149700, Brast05G250200, Brast06G077000, Brast06G200600, Brast07G025700, Brast02G176600, Brast01G409100, Brast06G196800, Brast01G186900, Brast07G010300, Brast07G222800, Brast01G362700, Brast09G229600, Brast07G086100, Brast01G095500, Brast10G066200, Brast04G074000, Brast02G041500, Brast09G072200, Brast03G062200, Brast04G244600, Brast06G062900, Brast05G023300, Brast02G232000, Brast09G058000,
Brast05G263000, Brast03G013100, Brast09G021600, Brast04G069700, Brast01G312600, Brast08G017700, Brast08G186100, Brast01G287400, Brast07G222500, Brast10G108200, Brast05G151100, Brast02G284500, Brast05G121000, Brast09G081100, Brast03G209600, Brast02G134200, Brast04G221700, Brast02G339300, Brast09G065600, Brast08G022700, Brast04G311200, Brast03G150400, Brast10G178000, Brast04G198300, Brast10G090500,
Brast02G237300, Brast05G147100, Brast10G117900, Brast07G166500, Brast10G026400, Brast08G018200, Brast04G330200, Brast02G372400, Brast07G004400, Brast08G236200, Brast04G180700, Brast01G119200, Brast01G327300, Brast02G203300, Brast08G049700, Brast07G047300, Brast04G270500, Brast07G163100, Brast04G058300, Brast07G235000, Brast10G122800, Brast06G200200, Brast06G189700, Brast04G047100, Brast08G159200,
Brast05G192500, Brast10G007500, Brast04G058700, Brast09G215800, Brast04G283400, Brast04G197500, Brast04G150100, Brast05G153400, Brast02G081300, Brast05G063300, Brast05G282700, Brast04G290000, Brast01G295800, Brast04G026900, Brast06G233100, Brast10G156300, Brast03G255100, Brast04G302600, Brast02G354100, Brast02G184600, Brast07G100200, Brast07G068600, Brast02G375600, Brast04G201400, Brast04G251000,
Brast07G068700, Brast09G271300, Brast04G072100, Brast08G070800, Brast04G130800, Brast03G133900, Brast07G074200, Brast03G089600, Brast06G118000, Brast01G322400, Brast04G085000, Brast08G108600, Brast04G274800, Brast09G123200, Brast01G213700, Brast06G127100, Brast02G317400, Brast04G304500, Brast04G288000, Brast06G074300, Brast01G192100, Brast01G090700, Brast03G073000, Brast02G303900, Brast03G041900,
Brast03G001400, Brast09G169500, Brast06G200500, Brast01G214100, Brast02G235200, Brast01G054000, Brast04G333700, Brast03G187500, Brast02G149700, Brast10G020400, Brast07G228800, Brast05G181000, Brast01G218200, Brast07G078300, Brast03G100300, Brast02G212000, Brast03G211300, Brast08G056200, Brast07G225800, Brast01G073800, Brast04G013700, Brast04G151400, Brast03G211400, Brast02G236900, Brast05G263500,
Brast03G186000, Brast08G062400, Brast01G075900, Brast05G159300, Brast09G205600, Brast07G050600, Brast03G164100, Brast10G029300, Brast10G145300, Brast10G099400, Brast03G026700, Brast02G058500, Brast04G014300, Brast02G260900, Brast01G049700, Brast06G027500, Brast10G121100, Brast05G057300, Brast07G133700, Brast06G238100, Brast04G262200, Brast07G244600, Brast06G212700, Brast05G242900, Brast06G220000,
Brast01G407900, Brast09G241600, Brast03G121200, Brast06G101700, Brast04G273200, Brast04G288700, Brast08G248500, Brast05G262600, Brast01G385700, Brast03G238600, Brast10G025600, Brast07G094200, Brast03G052100, Brast07G072400, Brast05G068200, Brast06G034300, Brast01G382700, Brast02G028300, Brast01G351400, Brast02G026300, Brast07G177700, Brast03G113500, Brast09G131000, Brast04G156700, Brast03G299700,
Brast03G076200, Brast09G006600, Brast06G192800, Brast02G001600, Brast05G179000, Brast05G094900, Brast01G365300, Brast03G052500, Brast05G010400, Brast02G325700, Brast10G150800, Brast02G156700, Brast03G263300, Brast05G151500, Brast03G279700, Brast04G334300, Brast02G266800, Brast04G137400, Brast09G123400, Brast10G167800, Brast01G156700, Brast09G269500, Brast08G047400, Brast05G248600, Brast03G056700,
Brast07G114300, Brast03G194000, Brast03G290000, Brast07G229100, Brast01G039400, Brast03G150200, Brast06G202100, Brast08G243300, Brast06G065500, Brast04G205100, Brast08G070200, Brast02G073300, Brast02G245700, Brast08G210900, Brast09G119900, Brast04G222500, Brast03G243200, Brast03G228400, Brast03G022800, Brast02G316400, Brast10G187200, Brast02G305300, Brast07G115700, Brast02G152100, Brast02G305200,
Brast01G108700, Brast02G135600, Brast08G217500, Brast05G076000, Brast05G109400, Brast07G192800, Brast08G075900, Brast10G195800, Brast05G213000, Brast09G264900, Brast02G295000, Brast02G189800, Brast02G248900, Brast09G195300, Brast09G008400, Brast02G289300, Brast06G188200, Brast04G057000, Brast06G043400, Brast09G202500, Brast03G306000, Brast03G236200, Brast05G088900, Brast03G287500, Brast10G124600,
Brast07G236200, Brast07G040300, Brast04G324700, Brast08G011800, Brast10G179200, Brast01G041000, Brast02G136500, Brast09G146600, Brast09G069200, Brast03G126300, Brast09G119800, Brast10G020600, Brast05G041400, Brast04G250000, Brast07G202100, Brast05G219800, Brast05G032500, Brast07G233800, Brast06G112100, Brast03G202600, Brast04G245400, Brast09G220900, Brast09G254100, Brast09G256700, Brast01G253000,
Brast03G060600, Brast06G180800, Brast10G010400, Brast01G039600, Brast04G196200, Brast03G268300, Brast01G000100, Brast01G010200, Brast07G108800, Brast02G327200, Brast10G027000, Brast03G060400, Brast01G172500, Brast04G217500, Brast05G259500, Brast08G214600, Brast05G095200, Brast06G016300, Brast01G275700, Brast04G236000, Brast02G219000, Brast08G125700, Brast01G178700, Brast05G120400, Brast05G095800,
Brast01G358700, Brast04G194600, Brast04G278200, Brast03G125100, Brast07G167500, Brast09G046500, Brast05G225100, Brast05G104000, Brast08G182000, Brast06G050700, Brast03G162000, Brast09G023200, Brast08G195600, Brast06G153800, Brast08G154300, Brast07G026200, Brast06G067300, Brast08G097600, Brast05G291100, Brast09G173300, Brast01G348600, Brast07G135200, Brast05G123400, Brast09G147700, Brast01G149100,
Brast07G125300, Brast02G188200, Brast02G023900, Brast03G306900, Brast08G150500, Brast07G062200, Brast01G108000, Brast08G109400, Brast01G047200, Brast09G082000, Brast04G168100, Brast01G006200, Brast06G091200, Brast09G156300, Brast06G111500, Brast08G046900, Brast08G075700, Brast07G064000, Brast01G397100, Brast01G396900, Brast10G050900, Brast03G272600, Brast01G237900, Brast02G163800, Brast01G123600,
Brast09G011500, Brast07G123900, Brast02G330900, Brast07G085300, Brast05G091300, Brast02G341800, Brast05G045100, Brast02G047200, Brast02G038900, Brast06G196100, Brast01G409900, Brast10G102000, Brast10G170900, Brast03G194300, Brast02G266500, Brast03G150700, Brast07G234100, Brast04G065600, Brast04G316900, Brast03G265800, Brast07G135100, Brast05G275100, Brast09G230000, Brast01G157200, Brast10G081500,
Brast05G237900, Brast09G195200, Brast07G065500, Brast02G017900, Brast02G351800, Brast08G048100, Brast06G177400, Brast07G014700, Brast02G324400, Brast04G109700, Brast06G223900, Brast08G040500, Brast05G025300, Brast01G041200, Brast07G110000, Brast08G076800, Brast01G279000, Brast09G066800, Brast05G078900, Brast10G012800, Brast03G151400, Brast09G090600, Brast10G061000, Brast09G073800, Brast02G234000,
Brast10G068000, Brast05G295800, Brast02G349400, Brast09G109000, Brast03G057200, Brast03G152300, Brast09G122400, Brast06G092200, Brast07G013500, Brast05G286600, Brast09G183800, Brast10G046800, Brast10G060200, Brast10G122400, Brast02G318000, Brast01G056600, Brast03G130900, Brast07G067700, Brast09G158900, Brast04G282800, Brast05G251600, Brast05G228900, Brast05G301700, Brast02G209200, Brast03G074800
